Organism: Ictidomys tridecemlineatus
Source: Rat Genome Database Pathway Ontology annotations
Evidence codes: ISO sequence orthology

Genes annotated directly: ISO from SMPDB (30):
Atp1b4, Slc6a3, Kcnip2, Chrna4, Chrnb2, Atp1a1, Pomc, Atp1b3, Cacna1a, Oprm1, Grin3a, Scn10a, Slc6a2, Pcsk2, Slc6a4, Htr1a, Kcnd2, Grin2a, Fxyd2, LOC101966570, Atp1b2, Grin1, Cacna2d2, LOC101966280, Atp1a3,
Cacnb1, Atp1b1, Adra1a, Scn1b, Drd1

Pathway: chloroprocaine pharmacodynamics pathway
The pathway of chloroprocaine-target interaction and of the biochemical or physiological responses to drug. Genetic variations can cause differences in the response of the organism to the drug.
Identifier: PW:0002484
Parent terms: is a chloroprocaine drug pathway
